# Radil
Organism: Rattus norvegicus (translated from human by orthology)
Identifier: A0A8I5ZWZ1

Regulation collected from pathway and interaction resources:
1. Binding partners, no direction known: A0A0G2K8J9 [HuRI, IntAct; PMID 25416956, 32296183]; A0A8I5ZTU1 [HuRI, IntAct; PMID 25416956, 32296183]; Ascc2 [HPRD, SPIKE; PMID 16169070]; Fgfr3 [HPRD, SPIKE; PMID 16169070]; Krt31 [HuRI, IntAct; PMID 25416956, 32296183]; Krt33a [HuRI, IntAct; PMID 25416956, 32296183]; Litaf [HPRD, SPIKE; PMID 16169070]; Rhoxf9 [HPRD, SPIKE; PMID 16189514]; Rhoxf9l1 [HPRD, SPIKE; PMID 16189514]; Usp7 [HPRD, SPIKE; PMID 16713569]; Ywhab [DOMINO, HINT, HPRD, IntAct, SPIKE; PMID 15324660, 17353931, 35271311]